Menaquinone biosynthesis in Marinobacter halophilus

Class: Quinol/quinone metabolism. Proteins placed by automatic annotation (unreviewed entries).

Sub-pathway: menaquinol from 1,4-dihydroxy-2-naphthoate
Step 2 of 2: demethylmenaquinone methyltransferase (EC 2.1.1.163); 2-methoxy-6-polyprenyl-1,4-benzoquinol methylase (EC 2.1.1.201). Genes: ubiE (C7H08_08295, A0A2T1KGI6)
  a 2-demethylmenaquinol + S-adenosyl-L-methionine = a menaquinol + S-adenosyl-L-homocysteine + H(+) [RHEA:42640]
  a 2-methoxy-6-(all-trans-polyprenyl)benzene-1,4-diol + S-adenosyl-L-methionine = a 5-methoxy-2-methyl-3-(all-trans-polyprenyl)benzene-1,4-diol + S-adenosyl-L-homocysteine + H(+) [RHEA:28286]

Not placed at a step:
Other members. Genes: C7H08_03555 (A0A2T1KHF3)
